A KEGG organism pathway
Organism: Oceanicoccus sagamiensis (Prokaryotes > Bacteria > other Gammaproteobacteria > Oceanicoccus)
Derived from the reference map by orthology, which does not show that the pathway is active here.

Reaction sequence 1 (genes listed for only part of it):
(1) L-Glutamate => 4-Aminobutanoate. Reaction R00261. No gene is listed for this step.
(2) 4-Aminobutanoate <=> Succinate semialdehyde. 4-Aminobutanoate + 2-Oxoglutarate <=> Succinate semialdehyde + L-Glutamate (R01648, EC 2.6.1.19). Catalysed by 4-aminobutyrate aminotransferase / (S)-3-amino-2-methylpropionate transaminase / 5-aminovalerate transaminase: BST96_18790. Alternatively: 4-Aminobutanoate + Pyruvate <=> Succinate semialdehyde + L-Alanine (R10178, EC 2.6.1.96). Catalysed by 4-aminobutyrate---pyruvate transaminase: BST96_06695.
(3) Succinate semialdehyde => Succinate. Succinate semialdehyde + NAD+ + H2O <=> Succinate + NADH + H+ (R00713, EC 1.2.1.16). Catalysed by succinate-semialdehyde dehydrogenase / glutarate-semialdehyde dehydrogenase: gabD (BST96_06700), gabD (BST96_16850). Alternatively: Succinate semialdehyde + NADP+ + H2O <=> Succinate + NADPH + H+ (R00714, EC 1.2.1.16, 1.2.1.79). Catalysed by succinate-semialdehyde dehydrogenase / glutarate-semialdehyde dehydrogenase: gabD.

Reaction sequence 2 (genes listed for only part of it):
(1) Acetyl-CoA <=> Acetoacetyl-CoA. 2 Acetyl-CoA <=> CoA + Acetoacetyl-CoA (R00238, EC 2.3.1.9). Catalysed by acetyl-CoA C-acetyltransferase: BST96_02560, BST96_02625, BST96_02700, BST96_02925, BST96_09085, BST96_16965, BST96_18985.
(2) Acetoacetyl-CoA + Acetyl-CoA => (S)-3-Hydroxy-3-methylglutaryl-CoA. Reaction R01978. No gene is listed for this step.
(3) (S)-3-Hydroxy-3-methylglutaryl-CoA => Acetoacetate + Acetyl-CoA. (S)-3-Hydroxy-3-methylglutaryl-CoA <=> Acetyl-CoA + Acetoacetate (R01360, EC 4.1.3.4). Catalysed by hydroxymethylglutaryl-CoA lyase: BST96_03975, BST96_04075, BST96_20205.
(4) Acetoacetate <=> (R)-3-Hydroxybutanoate. Reaction R01361. No gene is listed for this step.
(5) From the product of step 3: Acetoacetate => Acetone. Acetoacetate <=> Acetone + CO2 (R01366, EC 4.1.1.4). Catalysed by acetoacetate decarboxylase: BST96_08300.

Further reactions:
- Acetoacetate <=> Acetoacetyl-CoA. Succinyl-CoA + Acetoacetate <=> Succinate + Acetoacetyl-CoA (R00410, EC 2.8.3.5). Catalysed by 3-oxoacid CoA-transferase subunit A: BST96_02915; 3-oxoacid CoA-transferase subunit B: BST96_02920.
- Succinate <=> Fumarate. Quinone + Succinate <=> Hydroquinone + Fumarate (R02164, EC 1.3.5.1). Catalysed by succinate dehydrogenase flavoprotein subunit: BST96_19705; succinate dehydrogenase iron-sulfur subunit: sdhB (BST96_19700); succinate dehydrogenase cytochrome b subunit: BST96_19715; succinate dehydrogenase membrane anchor subunit: BST96_19710.
- (R)-Malate <=> Pyruvate. (R)-Malate + NAD+ <=> Pyruvate + CO2 + NADH + H+ (R00215, EC 1.1.1.83). Catalysed by tartrate dehydrogenase/decarboxylase / D-malate dehydrogenase: BST96_06710.
- Pyruvate => (S)-2-Acetolactate. (S)-2-Acetolactate + CO2 <=> 2 Pyruvate (R00226, EC 2.2.1.6). Catalysed by acetolactate synthase I/II/III large subunit: BST96_01065, BST96_04355, BST96_19795; acetolactate synthase I/III small subunit: BST96_01060.
- Pyruvate => Acetyl-CoA. 2 Reduced ferredoxin + Acetyl-CoA + CO2 + 2 H+ <=> 2 Oxidized ferredoxin + Pyruvate + CoA (R01196, EC 1.2.7.11). Catalysed by 2-oxoglutarate/2-oxoacid ferredoxin oxidoreductase subunit alpha: BST96_15835; 2-oxoglutarate/2-oxoacid ferredoxin oxidoreductase subunit beta: BST96_15840.
- Crotonoyl-CoA => Butanoyl-CoA. Butanoyl-CoA + NAD+ <=> Crotonoyl-CoA + NADH + H+ (R01171, EC 1.3.1.44). Catalysed by enoyl-[acyl-carrier protein] reductase / trans-2-enoyl-CoA reductase (NAD+): BST96_13055.
- Crotonoyl-CoA <=> (S)-3-Hydroxybutanoyl-CoA. (S)-3-Hydroxybutanoyl-CoA <=> Crotonoyl-CoA + H2O (R03026, EC 4.2.1.150, 4.2.1.17). Catalysed by short-chain-enoyl-CoA hydratase: BST96_16525; 3-hydroxyacyl-CoA dehydrogenase / enoyl-CoA hydratase / 3-hydroxybutyryl-CoA epimerase: BST96_02695, BST96_16970; 3-hydroxyacyl-CoA dehydrogenase / enoyl-CoA hydratase / 3-hydroxybutyryl-CoA epimerase / enoyl-CoA isomerase: BST96_19125.
- (S)-3-Hydroxybutanoyl-CoA <=> Acetoacetyl-CoA. (S)-3-Hydroxybutanoyl-CoA + NAD+ <=> Acetoacetyl-CoA + NADH + H+ (R01975, EC 1.1.1.35). Catalysed by 3-hydroxyacyl-CoA dehydrogenase / enoyl-CoA hydratase / 3-hydroxybutyryl-CoA epimerase: BST96_02695, BST96_16970; 3-hydroxyacyl-CoA dehydrogenase / enoyl-CoA hydratase / 3-hydroxybutyryl-CoA epimerase / enoyl-CoA isomerase: BST96_19125.
- (S)-3-Hydroxybutanoyl-CoA <=> Acetoacetyl-CoA. (S)-3-Hydroxybutanoyl-CoA + NADP+ <=> Acetoacetyl-CoA + NADPH + H+ (R01976, EC 1.1.1.157). Catalysed by 3-hydroxybutyryl-CoA dehydrogenase: BST96_15000.
- (S)-3-Hydroxybutanoyl-CoA <=> (R)-3-Hydroxybutanoyl-CoA (R03276, EC 5.1.2.3). Catalysed by 3-hydroxyacyl-CoA dehydrogenase / enoyl-CoA hydratase / 3-hydroxybutyryl-CoA epimerase: BST96_02695, BST96_16970; 3-hydroxyacyl-CoA dehydrogenase / enoyl-CoA hydratase / 3-hydroxybutyryl-CoA epimerase / enoyl-CoA isomerase: BST96_19125.
- Maleic acid <=> Fumarate (R01087, EC 5.2.1.1). Catalysed by maleate isomerase: BST96_04605, BST96_11010, BST96_13805, BST96_17350, BST96_17360.
- Glutaconyl-1-CoA => Crotonoyl-CoA. Glutaconyl-1-CoA <=> Crotonoyl-CoA + CO2 (R03028, EC 1.3.8.6, 7.2.4.5). Catalysed by carboxybiotin decarboxylase: BST96_12340.

Name of this pathway: Butanoate metabolism - Oceanicoccus sagamiensis
KEGG pathway osg00650
Class: Metabolism > Carbohydrate metabolism
